Pathway: Citrate cycle (TCA cycle) - Mammaliicoccus fleurettii
KEGG pathway sff00020
Organism: Mammaliicoccus fleurettii (Prokaryotes > Bacteria > Bacilli > Mammaliicoccus)
The steps and any description are KEGG's general ones. This genome's genes are matched to them by orthology.
Class: Metabolism > Carbohydrate metabolism

The citrate cycle (TCA cycle, Krebs cycle) is an important aerobic pathway for the final steps of the oxidation of carbohydrates and fatty acids. The cycle starts with acetyl-CoA, the activated form of acetate, derived from glycolysis and pyruvate oxidation for carbohydrates and from beta oxidation of fatty acids. The two-carbon acetyl group in acetyl-CoA is transferred to the four-carbon compound of oxaloacetate to form the six-carbon compound of citrate. In a series of reactions two carbons in citrate are oxidized to CO2 and the reaction pathway supplies NADH for use in the oxidative phosphorylation and other metabolic processes. The pathway also supplies important precursor metabolites including 2-oxoglutarate. At the end of the cycle the remaining four-carbon part is transformed back to oxaloacetate. According to the genome sequence data, many organisms seem to lack genes for the full cycle, but contain genes for specific segments.

[Citrate cycle (TCA cycle, Krebs cycle) (module M00009, complete in this genome)]
1. Acetyl-CoA + Oxaloacetate <=> Citrate. Citrate + CoA <=> Acetyl-CoA + H2O + Oxaloacetate (R00351, EC 2.3.3.5). Catalysed by 2-methylcitrate synthase: FOB90_02395.
2. Citrate <=> Isocitrate. Citrate <=> cis-Aconitate + H2O (R01325, EC 4.2.1.3). Catalysed by aconitate hydratase A / 2-methylisocitrate dehydratase: acnA (FOB90_00560). Then: Isocitrate <=> cis-Aconitate + H2O (R01900, EC 4.2.1.3). Catalysed by aconitate hydratase A / 2-methylisocitrate dehydratase: acnA. Alternatively: Citrate <=> Isocitrate (R01324, EC 4.2.1.3). Catalysed by aconitate hydratase A / 2-methylisocitrate dehydratase: acnA.
3. Isocitrate => 2-Oxoglutarate. Isocitrate + NADP+ <=> Oxalosuccinate + NADPH + H+ (R01899, EC 1.1.1.42). Catalysed by isocitrate dehydrogenase: FOB90_02390. Then: Oxalosuccinate <=> 2-Oxoglutarate + CO2 (R00268, EC 1.1.1.42). Catalysed by isocitrate dehydrogenase: FOB90_02390. Alternatively: Isocitrate + NADP+ <=> 2-Oxoglutarate + CO2 + NADPH + H+ (R00267, EC 1.1.1.42). Catalysed by isocitrate dehydrogenase: FOB90_02390.
4. 2-Oxoglutarate + Enzyme N6-(lipoyl)lysine => [Dihydrolipoyllysine-residue succinyltransferase] S-succinyldihydrolipoyllysine. 2-Oxoglutarate + Thiamin diphosphate <=> 3-Carboxy-1-hydroxypropyl-ThPP + CO2 (R00621, EC 1.2.4.2). Catalysed by 2-oxoglutarate dehydrogenase E1 component: FOB90_01110. Then: 3-Carboxy-1-hydroxypropyl-ThPP + Enzyme N6-(lipoyl)lysine <=> [Dihydrolipoyllysine-residue succinyltransferase] S-succinyldihydrolipoyllysine + Thiamin diphosphate (R03316, EC 1.2.4.2). Catalysed by 2-oxoglutarate dehydrogenase E1 component: FOB90_01110. Alternatively: 2-Oxoglutarate + Enzyme N6-(lipoyl)lysine <=> [Dihydrolipoyllysine-residue succinyltransferase] S-succinyldihydrolipoyllysine + CO2 (R01700, EC 1.2.4.2). Catalysed by 2-oxoglutarate dehydrogenase E1 component: FOB90_01110.
5. [Dihydrolipoyllysine-residue succinyltransferase] S-succinyldihydrolipoyllysine <=> Succinyl-CoA + Enzyme N6-(dihydrolipoyl)lysine. Succinyl-CoA + Enzyme N6-(dihydrolipoyl)lysine <=> CoA + [Dihydrolipoyllysine-residue succinyltransferase] S-succinyldihydrolipoyllysine (R02570, EC 2.3.1.61). Catalysed by 2-oxoglutarate dehydrogenase E2 component (dihydrolipoamide succinyltransferase): sucB (FOB90_01105).
6. Enzyme N6-(dihydrolipoyl)lysine <=> Enzyme N6-(lipoyl)lysine. Enzyme N6-(dihydrolipoyl)lysine + NAD+ <=> Enzyme N6-(lipoyl)lysine + NADH + H+ (R07618, EC 1.8.1.4). Catalysed by dihydrolipoyl dehydrogenase: lpdA (FOB90_01530), lpdA (FOB90_11250).
* Alternative to steps 4-5: 2-Oxoglutarate <=> Succinyl-CoA. 2 Reduced ferredoxin + Succinyl-CoA + CO2 + 2 H+ <=> 2 Oxidized ferredoxin + 2-Oxoglutarate + CoA (R01197, EC 1.2.7.11, 1.2.7.3). Catalysed by 2-oxoglutarate/2-oxoacid ferredoxin oxidoreductase subunit alpha: FOB90_00215; 2-oxoglutarate/2-oxoacid ferredoxin oxidoreductase subunit beta: FOB90_00220.
7. Succinyl-CoA <=> Succinate. ATP + Succinate + CoA <=> ADP + Orthophosphate + Succinyl-CoA (R00405, EC 6.2.1.5). Catalysed by succinyl-CoA synthetase alpha subunit: sucD (FOB90_11955); succinyl-CoA synthetase beta subunit: sucC (FOB90_11950).
8. Succinate <=> Fumarate. Quinone + Succinate <=> Hydroquinone + Fumarate (R02164, EC 1.3.5.1). Catalysed by succinate dehydrogenase flavoprotein subunit: sdhA (FOB90_11470); succinate dehydrogenase iron-sulfur subunit: sdhB (FOB90_11475); succinate dehydrogenase cytochrome b subunit: FOB90_11465.
9. Fumarate <=> (S)-Malate. (S)-Malate <=> Fumarate + H2O (R01082, EC 4.2.1.2). Catalysed by fumarate hydratase, class II: fumC (FOB90_03185).
10. (S)-Malate => Oxaloacetate. (S)-Malate + NAD+ <=> Oxaloacetate + NADH + H+ (R00342, EC 1.1.1.37). Catalysed by malate dehydrogenase: mdh (FOB90_09680). Alternatively: (S)-Malate + Quinone <=> Oxaloacetate + Hydroquinone (R00361, EC 1.1.5.4). Catalysed by malate dehydrogenase (quinone): mqo (FOB90_05385), mqo (FOB90_06590).

[Pyruvate oxidation, pyruvate => acetyl-CoA (module M00307, complete in this genome)]
1. Pyruvate + Thiamin diphosphate => 2-(alpha-Hydroxyethyl)thiamine diphosphate. Pyruvate + Thiamin diphosphate <=> 2-(alpha-Hydroxyethyl)thiamine diphosphate + CO2 (R00014, EC 1.2.4.1). Catalysed by pyruvate dehydrogenase E1 component subunit alpha: pdhA (FOB90_11235); pyruvate dehydrogenase E1 component subunit beta: FOB90_11240.
2. 2-(alpha-Hydroxyethyl)thiamine diphosphate + Enzyme N6-(lipoyl)lysine <=> [Dihydrolipoyllysine-residue acetyltransferase] S-acetyldihydrolipoyllysine + Thiamin diphosphate (R03270, EC 1.2.4.1). Catalysed by pyruvate dehydrogenase E1 component subunit alpha: pdhA; pyruvate dehydrogenase E1 component subunit beta: FOB90_11240.
3. [Dihydrolipoyllysine-residue acetyltransferase] S-acetyldihydrolipoyllysine <=> Acetyl-CoA + Enzyme N6-(dihydrolipoyl)lysine. Acetyl-CoA + Enzyme N6-(dihydrolipoyl)lysine <=> CoA + [Dihydrolipoyllysine-residue acetyltransferase] S-acetyldihydrolipoyllysine (R02569, EC 2.3.1.12). Catalysed by pyruvate dehydrogenase E2 component (dihydrolipoyllysine-residue acetyltransferase): FOB90_11245.
* Alternative to steps 1-3: Pyruvate => Acetyl-CoA. Pyruvate + CoA + NAD+ <=> Acetyl-CoA + CO2 + NADH + H+ (R00209, EC 1.2.1.104). Catalysed by pyruvate dehydrogenase E1 component subunit alpha: pdhA; pyruvate dehydrogenase E1 component subunit beta: FOB90_11240; dihydrolipoyl dehydrogenase: lpdA; pyruvate dehydrogenase E2 component (dihydrolipoyllysine-residue acetyltransferase): FOB90_11245. Alternatively: 2 Reduced ferredoxin + Acetyl-CoA + CO2 + 2 H+ <=> 2 Oxidized ferredoxin + Pyruvate + CoA (R01196, EC 1.2.7.11). Catalysed by 2-oxoglutarate/2-oxoacid ferredoxin oxidoreductase subunit alpha: FOB90_00215; 2-oxoglutarate/2-oxoacid ferredoxin oxidoreductase subunit beta: FOB90_00220.
4. Enzyme N6-(dihydrolipoyl)lysine <=> Enzyme N6-(lipoyl)lysine. Reaction R07618 (lpdA), as in step 6 of module M00009.

[Further reactions]
* Oxaloacetate => Phosphoenolpyruvate. ATP + Oxaloacetate <=> ADP + Phosphoenolpyruvate + CO2 (R00341, EC 4.1.1.49). Catalysed by phosphoenolpyruvate carboxykinase (ATP): pckA (FOB90_02855).
* Pyruvate => Oxaloacetate. ATP + Pyruvate + HCO3- <=> ADP + Orthophosphate + Oxaloacetate (R00344, EC 6.4.1.1). Catalysed by pyruvate carboxylase: FOB90_11345.

[Compounds on the reference map, across all species]
Pyruvate; Acetyl-CoA; 2-Oxoglutarate; Oxaloacetate; Succinate; Thiamin diphosphate; Phosphoenolpyruvate; Succinyl-CoA; Fumarate; (S)-Malate; Citrate; Isocitrate; cis-Aconitate; 2-(alpha-Hydroxyethyl)thiamine diphosphate; Oxalosuccinate; 3-Carboxy-1-hydroxypropyl-ThPP; Enzyme N6-(lipoyl)lysine; Enzyme N6-(dihydrolipoyl)lysine; [Dihydrolipoyllysine-residue succinyltransferase] S-succinyldihydrolipoyllysine; [Dihydrolipoyllysine-residue acetyltransferase] S-acetyldihydrolipoyllysine

[Modules complete in this genome]
* Citrate cycle, first carbon oxidation, oxaloacetate => 2-oxoglutarate (M00010)
* Citrate cycle, second carbon oxidation, 2-oxoglutarate => oxaloacetate (M00011)
* Gluconeogenesis, oxaloacetate => fructose-6P (M00003)
* Citrate cycle (TCA cycle, Krebs cycle) (M00009)
* Pyruvate oxidation, pyruvate => acetyl-CoA (M00307)

[Related pathways]
* Glycolysis / Gluconeogenesis; Ascorbate and aldarate metabolism; Fatty acid biosynthesis; Fatty acid degradation; Oxidative phosphorylation; Arginine biosynthesis; Alanine, aspartate and glutamate metabolism; Valine, leucine and isoleucine degradation; Tyrosine metabolism; D-Amino acid metabolism; Glyoxylate and dicarboxylate metabolism
